Alpha-ribazole biosynthesis in Jiangella mangrovi

Class: Nucleoside biosynthesis. Proteins placed by automatic annotation (unreviewed entries).

Sub-pathway: alpha-ribazole from 5,6-dimethylbenzimidazole
Step 1 of 2: nicotinate-nucleotide--dimethylbenzimidazole phosphoribosyltransferase (EC 2.4.2.21). Genes: cobT (HD601_001841, A0A7W9GPD9)
  5,6-dimethylbenzimidazole + nicotinate beta-D-ribonucleotide = alpha-ribazole 5'-phosphate + nicotinate + H(+) [RHEA:11196]
